# DNA damage response > base excision repair (BER) > methyladenine-DNA glycosylase (MAG)

Organism: Ananas comosus
Source: MapMan bin assignment (PLAZA 5.0)

Genes assigned to this bin (1):
- Aco020628

Identifier: 14.5.3
Parent bin: DNA damage response > base excision repair (BER)
